# Protein biosynthesis > translation initiation > eIF2A-eIF5B initiator tRNA carrier complex > Met-tRNA positioning component eIF5B

Organism: Musa acuminata
Source: MapMan bin assignment (PLAZA 5.0)

Genes assigned to this bin (2):
- Ma04_g25010
- Ma05_g09400

Identifier: 17.4.3.2
Parent bin: Protein biosynthesis > translation initiation > eIF2A-eIF5B initiator tRNA carrier complex
